One subsystem of Gut microbiome atlas model msp_0862, a genome-scale metabolic model of unclassified Muribaculaceae (metagenomic species pangenome msp_0862): 61 reactions.
The model file names no subsystems; reactions are grouped by the subsystem or pathway that their identifiers have in BiGG, VMH, KEGG or MetaCyc, so a group may be only a fragment of its pathway.

1. ATP phosphohydrolase (protein-secreting), EC 3.6.1.3, 3.6.1.5, 3.6.1.8, 3.6.1.15, 3.6.3.1, 3.6.3.2, 3.6.3.3, 3.6.3.4, 3.6.3.5, 3.6.3.6, 3.6.3.7, 3.6.3.8, 3.6.3.9, 3.6.3.10, 3.6.3.11, 3.6.3.12, 3.6.3.14, 3.6.3.15, 3.6.3.16, 3.6.3.17, 3.6.3.18, 3.6.3.19, 3.6.3.20, 3.6.3.21, 3.6.3.22, 3.6.3.23, 3.6.3.24, 3.6.3.25, 3.6.3.26, 3.6.3.27, 3.6.3.28, 3.6.3.29, 3.6.3.30, 3.6.3.31, 3.6.3.32, 3.6.3.33, 3.6.3.34, 3.6.3.35, 3.6.3.36, 3.6.3.37, 3.6.3.38, 3.6.3.39, 3.6.3.40, 3.6.3.41, 3.6.3.42, 3.6.3.43, 3.6.3.44, 3.6.3.46, 3.6.3.47, 3.6.3.48, 3.6.3.49, 3.6.3.50, 3.6.3.51, 3.6.3.52, 3.6.3.53, 3.6.4.1, 3.6.4.2, 3.6.4.3, 3.6.4.4, 3.6.4.5, 3.6.4.6, 3.6.4.7, 3.6.4.8, 3.6.4.9, 3.6.4.10, 3.6.4.11, 3.6.1.-
   H2O + ATP => ADP + Phosphate + H+  (cytosol)

2. ATP pyrophosphate-lyase (cyclizing), EC 4.6.1.1
   ATP => PPi + cAMP  (cytosol)

3. ATP:AMP phosphotransferase, EC 2.7.4.3
   ATP + AMP <=> 2 ADP  (cytosol)

4. AMP phosphoribohydrolase, EC 3.2.2.4
   H2O + AMP <=> ribose-5-phosphate + Adenine  (cytosol)

5. AMP:pyrophosphate phosphoribosyltransferase, EC 2.4.2.7, 2.4.2.8
   PRPP + Adenine => PPi + AMP  (cytosol)

6. Adenosine:orthophosphate ribosyltransferase, EC 2.4.2.1
   Phosphate + H+ + Adenosine <=> Adenine + Ribose 1-phosphate  (cytosol)

7. Deoxyadenosine:orthophosphate ribosyltransferase, EC 2.4.2.1, 2.4.2.4
   Phosphate + H+ + Deoxyadenosine <=> Adenine + deoxyribose-1-phosphate  (cytosol)

8. Deoxyguanosine:orthophosphate ribosyltransferase, EC 2.4.2.1, 2.4.2.4
   Phosphate + H+ + Deoxyguanosine <=> Guanine + deoxyribose-1-phosphate  (cytosol)

9. GMP:pyrophosphate phosphoribosyltransferase, EC 2.4.2.7, 2.4.2.8, 2.4.2.22
   PRPP + Guanine => PPi + GMP  (cytosol)

10. ATP:(d)GMP phosphotransferase, EC 2.7.4.8
   ATP + GMP <=> ADP + GDP  (cytosol)

11. Guanosine 5'-monophosphate phosphohydrolase, EC 3.1.3.5, 3.1.3.5
   H2O + GMP => Phosphate + H+ + Guanosine  (cytosol)

12. guanosine:orthophosphate ribosyltransferase, EC 2.4.2.1, 2.4.2.15
   Phosphate + H+ + Guanosine <=> Guanine + Ribose 1-phosphate  (cytosol)

13. Guanine aminohydrolase, EC 3.5.4.3
   H2O + H+ + Guanine => NH3 + XAN  (cytosol)

14. XMP:pyrophosphate phosphoribosyltransferase, EC 2.4.2.22, 2.4.2.8
   PRPP + XAN => PPi + XMP  (cytosol)

15. IMP:NAD+ oxidoreductase, EC 1.1.1.205
   H2O + NAD + IMP <=> NADH + H+ + XMP  (cytosol)

16. Xanthosine-5'-phosphate:ammonia ligase (AMP-forming), EC 6.3.4.1, 6.3.5.2
   ATP + NH3 + XMP <=> PPi + AMP + H+ + GMP  (cytosol)

17. Xanthosine-5'-phosphate:L-glutamine amido-ligase (AMP-forming), EC 6.3.5.2
   H2O + ATP + L-Glutamine + XMP => PPi + AMP + L-Glutamate + H+ + GMP  (cytosol)

18. Xanthosine 5'-phosphate phosphohydrolase, EC 3.1.3.5, 3.1.3.5
   H2O + XMP => Phosphate + H+ + Xanthosine  (cytosol)

19. Xanthosine:orthophosphate ribosyltransferase, EC 2.4.2.1
   Phosphate + H+ + Xanthosine <=> XAN + Ribose 1-phosphate  (cytosol)

20. inosine:orthophosphate ribosyltransferase, EC 2.4.2.1, 2.4.2.15
   Phosphate + H+ + Inosine <=> HYXN + Ribose 1-phosphate  (cytosol)

21. IMP:pyrophosphate phosphoribosyltransferase, EC 2.4.2.8
   PRPP + HYXN => PPi + IMP  (cytosol)

22. Inosine 5'-monophosphate phosphohydrolase, EC 3.1.3.5, 3.1.3.5
   H2O + IMP => Phosphate + H+ + Inosine  (cytosol)

23. IMP 1,2-hydrolase (decyclizing), EC 3.5.4.10
   H2O + IMP <=> FAICAR  (cytosol)

24. IMP:L-aspartate ligase (GDP-forming), EC 6.3.4.4
   GTP + L-Aspartate + IMP <=> Phosphate + GDP + 2 H+ + Adenylosuccinate  (cytosol)

25. N6-(1,2-Dicarboxyethyl)AMP AMP-lyase, EC 4.3.2.2
   Adenylosuccinate <=> AMP + Fumarate  (cytosol)

26. 1-(5'-Phosphoribosyl)-5-amino-4-(N-succinocarboxamide)-imidazole, EC 4.3.2.2
   SAICAR <=> Fumarate + AICAR  (cytosol)

27. 10-Formyltetrahydrofolate:5'-phosphoribosyl-5-amino-4-, EC 2.1.2.3
   10-Formyltetrahydrofolate + AICAR => Tetrahydrofolate + FAICAR  (cytosol)

28. Deoxyinosine:orthophosphate ribosyltransferase, EC 2.4.2.1, 2.4.2.4
   Phosphate + H+ + Deoxyinosine <=> HYXN + deoxyribose-1-phosphate  (cytosol)

29. Adenosine 5'-monophosphate phosphohydrolase, EC 3.1.3.5, 3.1.3.5
   H2O + AMP => Phosphate + H+ + Adenosine  (cytosol)

30. ATP:nucleoside-diphosphate phosphatransferase, EC 2.7.4.6
   ATP + GDP <=> ADP + GTP  (cytosol)

31. ATP:nucleoside-diphosphate phosphatransferase, EC 2.7.4.6
   ATP + NDP <=> ADP + NTP  (cytosol)

32. Guanosine 5'-triphosphate pyrophosphohydrolase, EC 3.6.1.8, 3.6.1.19
   H2O + GTP => PPi + GMP  (cytosol)

33. ATP:GTP 3'-pyrophosphotransferase, EC 2.7.6.5
   ATP + GTP => AMP + Guanosine 5'-triphosphate,3'-diphosphate  (cytosol)

34. Guanosine 3'-diphosphate 5'-triphosphate 5'-phosphohydrolase, EC 3.6.1.11, 3.6.1.40
   H2O + Guanosine 5'-triphosphate,3'-diphosphate => Phosphate + H+ + Guanosine 3',5'-bis(diphosphate)  (cytosol)

35. GTP pyrophosphate-lyase (cyclizing), EC 4.6.1.1, 4.6.1.2
   GTP => PPi + cGMP  (cytosol)

36. ATP:nucleoside-diphosphate phosphatransferase, EC 2.7.4.6
   ATP + IDP <=> ADP + ITP  (cytosol)

37. Inosine 5'-triphosphate pyrophosphohydrolase, EC 3.6.1.8, 3.6.1.19
   H2O + ITP => PPi + IMP  (cytosol)

38. ADPribose ribophosphohydrolase, EC 3.6.1.13
   H2O + ADPribose => AMP + ribose-5-phosphate  (cytosol)

39. 5-Phosphoribosylamine:pyrophosphate phosphoribosyltransferase, EC 2.4.2.14
   H2O + L-Glutamine + PRPP => PPi + L-Glutamate + 5-Phosphoribosylamine  (cytosol)

40. 5-Phospho-D-ribosylamine:glycine ligase (ADP-forming), EC 6.3.4.13
   ATP + Glycine + 5-Phosphoribosylamine => ADP + Phosphate + H+ + GAR  (cytosol)

41. 10-Formyltetrahydrofolate:5'-phosphoribosylglycinamide, EC 2.1.2.2
   10-Formyltetrahydrofolate + GAR => H+ + Tetrahydrofolate + N-Formyl-GAR  (cytosol)

42. 5'-Phosphoribosylformylglycinamide:L-glutamine amido-ligase, EC 6.3.5.3
   H2O + ATP + L-Glutamine + N-Formyl-GAR => ADP + Phosphate + L-Glutamate + H+ + 5'-Phosphoribosylformylglycinamidine  (cytosol)

43. 2-(Formamido)-N1-(5-phosphoribosyl)acetamidine cyclo-ligase, EC 6.3.3.1
   ATP + 5'-Phosphoribosylformylglycinamidine <=> ADP + Phosphate + H+ + AIR  (cytosol)

44. APS:ATP adenylyltransferase, EC 2.7.7.53
   ATP + APS => Sulfate + H+ + AppppA  (cytosol)

45. ADP:ATP adenylyltransferase, EC 2.7.7.53
   Phosphate + H+ + AppppA => ATP + ADP  (cytosol)

46. XTP pyrophosphohydrolase, EC 3.6.1.19
   H2O + XTP => PPi + XMP  (cytosol)

47. ATP:nucleoside-diphosphate phosphatransferase, EC 2.7.4.6
   ATP + dIDP <=> ADP + dITP  (cytosol)

48. 2'-Deoxyinosine-5'-triphosphate pyrophosphohydrolase, EC 3.6.1.19
   H2O + dITP => PPi + dIMP  (cytosol)

49. 2',3'-Cyclic AMP 3'-nucleotidohydrolase, EC 3.1.4.16
   H2O + 2',3'-Cyclic AMP => 3'-AMP  (cytosol)

50. 3'-Adenosine monophosphate phosphohydrolase, EC 3.1.3.6
   H2O + 3'-AMP => Phosphate + H+ + Adenosine  (cytosol)

51. 1-(5'-Phosphoribosyl)-5-amino-4-imidazolecarboxamide:pyrophosphate, EC 2.4.2.7
   PRPP + 5-Amino-4-imidazolecarboxyamide => PPi + AICAR  (cytosol)

52. 1-(5-Phosphoribosyl)-5-amino-4-carboxyimidazole:L-aspartate ligase, EC 6.3.2.6
   ATP + L-Aspartate + 5'-Phosphoribosyl-4-carboxy-5-aminoimidazole => ADP + Phosphate + 2 H+ + SAICAR  (cytosol)

53. 2',3'-Cyclic GMP 3'-nucleotidohydrolase, EC 3.1.4.16
   H2O + 2',3'-Cyclic GMP => Gp  (cytosol)

54. Guanosine 3'-phosphate phosphohydrolase, EC 3.1.3.6
   H2O + Gp => Phosphate + H+ + Guanosine  (cytosol)

55. Ribonucleotide reductase: GDP, EC 1.17.4.1
   GDP + trdrd => H2O + dGDP + trdox  (cytosol)

56. ATP:nucleoside-diphosphate phosphatransferase, EC 2.7.4.6
   ATP + dGDP <=> ADP + dGTP  (cytosol)

57. 2'-Deoxyguanosine 5'-triphosphate pyrophosphohydrolase, EC 3.6.1.19
   H2O + dGTP => PPi + dGMP  (cytosol)

58. 2'-Deoxyguanosine 5'-monophosphate phosphohydrolase, EC 3.1.3.5, 3.1.3.5
   H2O + dGMP => Phosphate + H+ + Deoxyguanosine  (cytosol)

59. dGTP triphosphohydrolase, EC 3.1.5.1
   H+ + Deoxyguanosine + Triphosphate => H2O + dGTP  (cytosol)

60. ATP:(d)GMP phosphotransferase, EC 2.7.4.12, 2.7.4.8
   ATP + dGMP <=> ADP + dGDP  (cytosol)

61. Ribonucleotide reductase: GTP, EC 1.17.4.2
   GTP + trdrd => H2O + dGTP + trdox  (cytosol)

Subsystem: Purine metabolism